Phosphatidylglycerol biosynthesis in Alkalicoccus urumqiensis

Class: Phospholipid metabolism. Proteins placed by automatic annotation (unreviewed entries).

Sub-pathway: phosphatidylglycerol from CDP-diacylglycerol
Step 1 of 2: CDP-diacylglycerol--glycerol-3-phosphate 1-phosphatidyltransferase (EC 2.7.8.5). Genes: pgsA (C6I21_10210, A0A2P6MFV0)
  a CDP-1,2-diacyl-sn-glycerol + sn-glycerol 3-phosphate = a 1,2-diacyl-sn-glycero-3-phospho-(1'-sn-glycero-3'-phosphate) + CMP + H(+) [RHEA:12593]
